MapMan bin: Secondary metabolism > terpenoids > terpene biosynthesis > triterpenoid synthase
Species: Physcomitrium patens
Database: MapMan bin assignment (MapMan store resource 542)
Identifier: 9.1.4.3
Parent bin: Secondary metabolism > terpenoids > terpene biosynthesis

Genes assigned to this bin (1):
- pp3c18_20150v3.1
